Isopentenyl diphosphate biosynthesis via DXP pathway in Halosaccharopolyspora lacisalsi

Class: Isoprenoid biosynthesis. Proteins placed by automatic annotation (unreviewed entries).

Sub-pathway: isopentenyl diphosphate from 1-deoxy-D-xylulose 5-phosphate
Step 1 of 6: 1-deoxy-D-xylulose-5-phosphate reductoisomerase (EC 1.1.1.267). Genes: dxr (FHX42_000608, A0A839DRD5)
  2-C-methyl-D-erythritol 4-phosphate + NADP(+) = 1-deoxy-D-xylulose 5-phosphate + NADPH + H(+) [RHEA:13717]
Step 2 of 6: 2-C-methyl-D-erythritol 4-phosphate cytidylyltransferase (EC 2.7.7.60). Genes: ispD (FHX42_003980, A0A839E5J6)
  2-C-methyl-D-erythritol 4-phosphate + CTP + H(+) = 4-CDP-2-C-methyl-D-erythritol + diphosphate [RHEA:13429]
Step 3 of 6: 4-(cytidine 5'-diphospho)-2-C-methyl-D-erythritol kinase (EC 2.7.1.148). Genes: ispE (FHX42_000121, A0A839DLG4)
  4-CDP-2-C-methyl-D-erythritol + ATP = 4-CDP-2-C-methyl-D-erythritol 2-phosphate + ADP + H(+) [RHEA:18437]
Step 4 of 6: 2-C-methyl-D-erythritol 2,4-cyclodiphosphate synthase (EC 4.6.1.12). Genes: ispF (FHX42_003981, A0A839DXA8)
  4-CDP-2-C-methyl-D-erythritol 2-phosphate = 2-C-methyl-D-erythritol 2,4-cyclic diphosphate + CMP [RHEA:23864]
Step 5 of 6: (E)-4-hydroxy-3-methylbut-2-enyl-diphosphate synthase (flavodoxin) (EC 1.17.7.3). Genes: ispG (FHX42_000610, A0A839DVU3), ispG (FHX42_003589, A0A839DYY2)
  (2E)-4-hydroxy-3-methylbut-2-enyl diphosphate + oxidized [flavodoxin] + H2O + 2 H(+) = 2-C-methyl-D-erythritol 2,4-cyclic diphosphate + reduced [flavodoxin] [RHEA:43604]
Step 6 of 6: 4-hydroxy-3-methylbut-2-enyl diphosphate reductase (EC 1.17.7.4). Genes: ispH (FHX42_003591, A0A839E376)
  isopentenyl diphosphate + 2 oxidized [2Fe-2S]-[ferredoxin] + H2O = (2E)-4-hydroxy-3-methylbut-2-enyl diphosphate + 2 reduced [2Fe-2S]-[ferredoxin] + 2 H(+) [RHEA:24488]
  dimethylallyl diphosphate + 2 oxidized [2Fe-2S]-[ferredoxin] + H2O = (2E)-4-hydroxy-3-methylbut-2-enyl diphosphate + 2 reduced [2Fe-2S]-[ferredoxin] + 2 H(+) [RHEA:24825]
Step 6 of 6: 4-hydroxy-3-methylbut-2-enyl diphosphate reductase (EC 1.17.7.4). Genes: ispH (FHX42_000225, A0A839DRI8)
  dimethylallyl diphosphate + 2 oxidized [2Fe-2S]-[ferredoxin] + H2O = (2E)-4-hydroxy-3-methylbut-2-enyl diphosphate + 2 reduced [2Fe-2S]-[ferredoxin] + 2 H(+) [RHEA:24825]
  isopentenyl diphosphate + 2 oxidized [2Fe-2S]-[ferredoxin] + H2O = (2E)-4-hydroxy-3-methylbut-2-enyl diphosphate + 2 reduced [2Fe-2S]-[ferredoxin] + 2 H(+) [RHEA:24488]
